Organism: Nannospalax galili. Proteins placed by automatic annotation (unreviewed entries).

Sub-pathway: dopamine from L-tyrosine
Step 1 of 2: tyrosine 3-monooxygenase (EC 1.14.16.2). Genes: Th (A0A8C6S1Z6)
  (6R)-L-erythro-5,6,7,8-tetrahydrobiopterin + L-tyrosine + O2 = (4aS,6R)-4a-hydroxy-L-erythro-5,6,7,8-tetrahydrobiopterin + L-dopa [RHEA:18201]

Pathway: dopamine biosynthesis (catecholamine biosynthesis) in Nannospalax galili.
